Organism: Homo sapiens
Evidence: text mining, prediction, high-throughput screens or automatic expansion of pathway diagrams; not curated as such by hand

Text-mined or predicted regulation:
1. [this gene product] ([this gene product]) induces transcription of [this gene product] [ExTRI; PMID 22267325, 22613723, 24727028]
2. E2F4 (Transcription factor E2F4) regulates transcription of [this gene product] [HTRIdb, PAZAR, DoRothEA confidence D; PMID 17531812]
3. Transcription factors without a cited paper, each regulates transcription of [this gene product]: CEBPA [ARACNe-GTEx, PAZAR, DoRothEA confidence D]; EGR1 [ENCODE-proximal, JASPAR, PAZAR, DoRothEA confidence C]; ETS1, PRDM14, TFAP2C [PAZAR, DoRothEA confidence D]; SREBF1 [ReMap, DoRothEA confidence D]

Target: ETV2
Identifier: O00321
Protein name: ETS translocation variant 2